Organism: Marininema halotolerans. Proteins placed by automatic annotation (unreviewed entries).

Sub-pathway: (R)-pantoate from 3-methyl-2-oxobutanoate
Step 1 of 2: 3-methyl-2-oxobutanoate hydroxymethyltransferase (EC 2.1.2.11). Genes: panB (SAMN05444972_11278, A0A1I6U0M4)
  (6R)-5,10-methylene-5,6,7,8-tetrahydrofolate + 3-methyl-2-oxobutanoate + H2O = 2-dehydropantoate + (6S)-5,6,7,8-tetrahydrofolate [RHEA:11824]
Step 2 of 2: 2-dehydropantoate 2-reductase (EC 1.1.1.169). Genes: SAMN05444972_10329 (A0A1I6QBP3), SAMN05444972_107141 (A0A1I6SJF7)
  (R)-pantoate + NADP(+) = 2-dehydropantoate + NADPH + H(+) [RHEA:16233]

Sub-pathway: beta-alanine from L-aspartate
Step 1 of 1: aspartate 1-decarboxylase (EC 4.1.1.11). Genes: panD (SAMN05444972_10192, A0A1I6NSD9), panD (SAMN05444972_11280, A0A1I6U0T4)
  L-aspartate + H(+) = beta-alanine + CO2 [RHEA:19497]

Sub-pathway: (R)-pantothenate from (R)-pantoate and beta-alanine
Step 1 of 1: pantoate--beta-alanine ligase (AMP-forming) (EC 6.3.2.1). Genes: panC (SAMN05444972_11279, A0A1I6U0F0)
  (R)-pantoate + beta-alanine + ATP = (R)-pantothenate + AMP + diphosphate + H(+) [RHEA:10912]

Pathway: (R)-pantothenate biosynthesis (cofactor biosynthesis) in Marininema halotolerans.
